Organism: Arabis alpina
Source: PlantRegMap (part 2 of 2)
Method: promoter scan with the factor's binding motif, no further support

Genes with the motif in their promoter, continued:
AALP_AA6G236400, AALP_AA6G237400, AALP_AA6G237900, AALP_AA6G238500, AALP_AA6G238700, AALP_AA6G240800, AALP_AA6G241000, AALP_AA6G241100, AALP_AA6G242500, AALP_AA6G243800, AALP_AA6G245700, AALP_AA6G246000, AALP_AA6G247100, AALP_AA6G249300, AALP_AA6G250400, AALP_AA6G250500, AALP_AA6G252600, AALP_AA6G252900, AALP_AA6G255700, AALP_AA6G257100, AALP_AA6G259900, AALP_AA6G260800, AALP_AA6G267100, AALP_AA6G269200, AALP_AA6G269800,
AALP_AA6G270200, AALP_AA6G275700, AALP_AA6G277700, AALP_AA6G278500, AALP_AA6G281200, AALP_AA6G281600, AALP_AA6G285100, AALP_AA6G285400, AALP_AA6G285900, AALP_AA6G287300, AALP_AA6G287800, AALP_AA6G287900, AALP_AA6G290000, AALP_AA6G294500, AALP_AA6G295300, AALP_AA6G297100, AALP_AA6G297800, AALP_AA6G297900, AALP_AA6G298100, AALP_AA6G299800, AALP_AA6G299900, AALP_AA6G300000, AALP_AA6G301300, AALP_AA6G301400, AALP_AA6G305900,
AALP_AA6G306100, AALP_AA6G306200, AALP_AA6G307200, AALP_AA6G311900, AALP_AA6G312300, AALP_AA6G312700, AALP_AA6G320400, AALP_AA6G326700, AALP_AA6G327000, AALP_AA6G328700, AALP_AA6G330800, AALP_AA6G331800, AALP_AA6G333000, AALP_AA6G336000, AALP_AA6G336100, AALP_AA6G338000, AALP_AA6G339800, AALP_AA6G339900, AALP_AA6G340000, AALP_AA6G340200, AALP_AA6G340700, AALP_AA6G342000, AALP_AA6G342100, AALP_AA6G343000, AALP_AA6G345300,
AALP_AA6G346300, AALP_AA6G346700, AALP_AA6G348800, AALP_AA6G350200, AALP_AA6G351500, AALP_AA6G353000, AALP_AA6G354700, AALP_AA7G000600, AALP_AA7G004500, AALP_AA7G005800, AALP_AA7G006400, AALP_AA7G008500, AALP_AA7G009000, AALP_AA7G009100, AALP_AA7G012400, AALP_AA7G018500, AALP_AA7G019000, AALP_AA7G023100, AALP_AA7G024300, AALP_AA7G024700, AALP_AA7G024900, AALP_AA7G025500, AALP_AA7G028300, AALP_AA7G028900, AALP_AA7G030100,
AALP_AA7G032700, AALP_AA7G033500, AALP_AA7G036300, AALP_AA7G038400, AALP_AA7G040900, AALP_AA7G043600, AALP_AA7G043900, AALP_AA7G046200, AALP_AA7G046700, AALP_AA7G047200, AALP_AA7G047300, AALP_AA7G047400, AALP_AA7G047500, AALP_AA7G049400, AALP_AA7G051800, AALP_AA7G054000, AALP_AA7G055000, AALP_AA7G055600, AALP_AA7G055700, AALP_AA7G055800, AALP_AA7G057900, AALP_AA7G058500, AALP_AA7G060400, AALP_AA7G061700, AALP_AA7G062800,
AALP_AA7G063800, AALP_AA7G065300, AALP_AA7G065700, AALP_AA7G066900, AALP_AA7G068100, AALP_AA7G070100, AALP_AA7G073000, AALP_AA7G074500, AALP_AA7G075500, AALP_AA7G077800, AALP_AA7G082700, AALP_AA7G082900, AALP_AA7G083900, AALP_AA7G088700, AALP_AA7G093000, AALP_AA7G093200, AALP_AA7G095300, AALP_AA7G096400, AALP_AA7G098300, AALP_AA7G098400, AALP_AA7G099000, AALP_AA7G099100, AALP_AA7G101800, AALP_AA7G103700, AALP_AA7G109700,
AALP_AA7G113900, AALP_AA7G115700, AALP_AA7G116600, AALP_AA7G117900, AALP_AA7G119500, AALP_AA7G119900, AALP_AA7G121800, AALP_AA7G123300, AALP_AA7G124500, AALP_AA7G124700, AALP_AA7G125600, AALP_AA7G126200, AALP_AA7G127100, AALP_AA7G127500, AALP_AA7G130900, AALP_AA7G131000, AALP_AA7G132100, AALP_AA7G132500, AALP_AA7G132600, AALP_AA7G132700, AALP_AA7G133100, AALP_AA7G133600, AALP_AA7G133700, AALP_AA7G135400, AALP_AA7G136500,
AALP_AA7G137800, AALP_AA7G138100, AALP_AA7G138600, AALP_AA7G139100, AALP_AA7G139900, AALP_AA7G140500, AALP_AA7G141500, AALP_AA7G142400, AALP_AA7G145200, AALP_AA7G145300, AALP_AA7G145400, AALP_AA7G145600, AALP_AA7G145700, AALP_AA7G145900, AALP_AA7G146000, AALP_AA7G146800, AALP_AA7G146900, AALP_AA7G148200, AALP_AA7G148800, AALP_AA7G149300, AALP_AA7G152400, AALP_AA7G153100, AALP_AA7G154700, AALP_AA7G157100, AALP_AA7G160500,
AALP_AA7G161400, AALP_AA7G162600, AALP_AA7G168300, AALP_AA7G170200, AALP_AA7G170900, AALP_AA7G172500, AALP_AA7G174400, AALP_AA7G174500, AALP_AA7G175500, AALP_AA7G178200, AALP_AA7G180100, AALP_AA7G181000, AALP_AA7G182100, AALP_AA7G182200, AALP_AA7G184200, AALP_AA7G185200, AALP_AA7G189400, AALP_AA7G191400, AALP_AA7G192200, AALP_AA7G193500, AALP_AA7G193600, AALP_AA7G198100, AALP_AA7G200700, AALP_AA7G205100, AALP_AA7G205300,
AALP_AA7G205600, AALP_AA7G207400, AALP_AA7G208300, AALP_AA7G209000, AALP_AA7G209100, AALP_AA7G209500, AALP_AA7G210900, AALP_AA7G211100, AALP_AA7G213900, AALP_AA7G217500, AALP_AA7G220400, AALP_AA7G225700, AALP_AA7G227100, AALP_AA7G228700, AALP_AA7G231400, AALP_AA7G236200, AALP_AA7G236900, AALP_AA7G240200, AALP_AA7G240800, AALP_AA7G241200, AALP_AA7G242700, AALP_AA7G243400, AALP_AA7G243500, AALP_AA7G250100, AALP_AA7G253100,
AALP_AA7G266400, AALP_AA7G267800, AALP_AA7G270300, AALP_AA7G274400, AALP_AA8G002700, AALP_AA8G004200, AALP_AA8G004400, AALP_AA8G005400, AALP_AA8G007700, AALP_AA8G009000, AALP_AA8G010800, AALP_AA8G011300, AALP_AA8G012000, AALP_AA8G012200, AALP_AA8G013200, AALP_AA8G014800, AALP_AA8G015900, AALP_AA8G020200, AALP_AA8G020600, AALP_AA8G020700, AALP_AA8G020900, AALP_AA8G026300, AALP_AA8G026600, AALP_AA8G026700, AALP_AA8G028100,
AALP_AA8G028500, AALP_AA8G028900, AALP_AA8G030900, AALP_AA8G033000, AALP_AA8G035800, AALP_AA8G036000, AALP_AA8G036900, AALP_AA8G037000, AALP_AA8G039000, AALP_AA8G039600, AALP_AA8G039900, AALP_AA8G041700, AALP_AA8G045000, AALP_AA8G046400, AALP_AA8G049300, AALP_AA8G050400, AALP_AA8G050600, AALP_AA8G053500, AALP_AA8G055800, AALP_AA8G059100, AALP_AA8G061000, AALP_AA8G061300, AALP_AA8G061500, AALP_AA8G062600, AALP_AA8G063000,
AALP_AA8G065300, AALP_AA8G066400, AALP_AA8G066800, AALP_AA8G066900, AALP_AA8G068200, AALP_AA8G071700, AALP_AA8G075200, AALP_AA8G078500, AALP_AA8G081300, AALP_AA8G081600, AALP_AA8G081700, AALP_AA8G082300, AALP_AA8G082400, AALP_AA8G083500, AALP_AA8G086900, AALP_AA8G090900, AALP_AA8G096000, AALP_AA8G099400, AALP_AA8G099500, AALP_AA8G101700, AALP_AA8G102200, AALP_AA8G102600, AALP_AA8G104500, AALP_AA8G107100, AALP_AA8G109900,
AALP_AA8G112300, AALP_AA8G113400, AALP_AA8G115400, AALP_AA8G118900, AALP_AA8G122700, AALP_AA8G122800, AALP_AA8G123500, AALP_AA8G125000, AALP_AA8G127000, AALP_AA8G127200, AALP_AA8G127600, AALP_AA8G128200, AALP_AA8G131500, AALP_AA8G132300, AALP_AA8G135500, AALP_AA8G137900, AALP_AA8G138300, AALP_AA8G144000, AALP_AA8G144200, AALP_AA8G144400, AALP_AA8G147300, AALP_AA8G148700, AALP_AA8G153500, AALP_AA8G156000, AALP_AA8G157000,
AALP_AA8G159300, AALP_AA8G163800, AALP_AA8G165300, AALP_AA8G165400, AALP_AA8G166900, AALP_AA8G175900, AALP_AA8G176000, AALP_AA8G177000, AALP_AA8G177100, AALP_AA8G177200, AALP_AA8G181100, AALP_AA8G184300, AALP_AA8G185100, AALP_AA8G186900, AALP_AA8G188500, AALP_AA8G189000, AALP_AA8G191200, AALP_AA8G191400, AALP_AA8G192100, AALP_AA8G193500, AALP_AA8G197000, AALP_AA8G197600, AALP_AA8G197900, AALP_AA8G200900, AALP_AA8G201400,
AALP_AA8G201800, AALP_AA8G204200, AALP_AA8G206800, AALP_AA8G209100, AALP_AA8G209800, AALP_AA8G210300, AALP_AA8G212600, AALP_AA8G214600, AALP_AA8G220100, AALP_AA8G221500, AALP_AA8G231100, AALP_AA8G231800, AALP_AA8G232200, AALP_AA8G233800, AALP_AA8G234900, AALP_AA8G237600, AALP_AA8G237700, AALP_AA8G238900, AALP_AA8G240800, AALP_AA8G244800, AALP_AA8G246000, AALP_AA8G247800, AALP_AA8G247900, AALP_AA8G249200, AALP_AA8G249800,
AALP_AA8G250100, AALP_AA8G251700, AALP_AA8G256500, AALP_AA8G256700, AALP_AA8G256800, AALP_AA8G258300, AALP_AA8G258700, AALP_AA8G258800, AALP_AA8G260700, AALP_AA8G262300, AALP_AA8G265600, AALP_AA8G266600, AALP_AA8G266800, AALP_AA8G267100, AALP_AA8G267900, AALP_AA8G269300, AALP_AA8G270300, AALP_AA8G270800, AALP_AA8G271300, AALP_AA8G271400, AALP_AA8G277100, AALP_AA8G278000, AALP_AA8G281500, AALP_AA8G284800, AALP_AA8G284900,
AALP_AA8G285200, AALP_AA8G288400, AALP_AA8G288500, AALP_AA8G289200, AALP_AA8G290800, AALP_AA8G292600, AALP_AA8G294100, AALP_AA8G294700, AALP_AA8G297400, AALP_AA8G297600, AALP_AA8G297900, AALP_AA8G298200, AALP_AA8G299100, AALP_AA8G301100, AALP_AA8G302800, AALP_AA8G304900, AALP_AA8G306200, AALP_AA8G306500, AALP_AA8G310900, AALP_AA8G317000, AALP_AA8G317300, AALP_AA8G323900, AALP_AA8G325200, AALP_AA8G327400, AALP_AA8G328600,
AALP_AA8G330800, AALP_AA8G330900, AALP_AA8G333500, AALP_AA8G334200, AALP_AA8G335600, AALP_AA8G336200, AALP_AA8G336500, AALP_AA8G337500, AALP_AA8G337700, AALP_AA8G340300, AALP_AA8G341700, AALP_AA8G342200, AALP_AA8G342900, AALP_AA8G345300, AALP_AA8G346500, AALP_AA8G347600, AALP_AA8G355000, AALP_AA8G360000, AALP_AA8G361800, AALP_AA8G361900, AALP_AA8G362000, AALP_AA8G364300, AALP_AA8G369500, AALP_AA8G374500, AALP_AA8G374600,
AALP_AA8G374900, AALP_AA8G383700, AALP_AA8G385100, AALP_AA8G391100, AALP_AA8G393400, AALP_AA8G394200, AALP_AA8G395900, AALP_AA8G396000, AALP_AA8G398000, AALP_AA8G398700, AALP_AA8G398900, AALP_AA8G401700, AALP_AA8G402100, AALP_AA8G407600, AALP_AA8G409700, AALP_AA8G412000, AALP_AA8G412700, AALP_AA8G412800, AALP_AA8G421300, AALP_AA8G424000, AALP_AA8G425700, AALP_AA8G427600, AALP_AA8G429000, AALP_AA8G430600, AALP_AA8G431900,
AALP_AA8G433000, AALP_AA8G437400, AALP_AA8G439200, AALP_AA8G439900, AALP_AA8G442400, AALP_AA8G444500, AALP_AA8G450900, AALP_AA8G454100, AALP_AA8G455600, AALP_AA8G456200, AALP_AA8G461700, AALP_AA8G461800, AALP_AA8G464200, AALP_AA8G465800, AALP_AA8G469400, AALP_AA8G473000, AALP_AA8G473900, AALP_AA8G476100, AALP_AA8G477100, AALP_AA8G478200, AALP_AA8G478500, AALP_AA8G480600, AALP_AA8G484300, AALP_AA8G484500, AALP_AA8G491200,
AALP_AA8G492300, AALP_AA8G492400, AALP_AA8G492600, AALP_AA8G492700, AALP_AA8G494100, AALP_AA8G494200, AALP_AA8G495000, AALP_AA8G495100, AALP_AA8G496400, AALP_AA8G496900, AALP_AA8G497700, AALP_AA8G497800, AALP_AA8G501500, AALP_AA8G502500, AALP_AA8G502600, AALP_AA8G503100, AALP_AA8G505800, AALP_AA8G506200, AALP_AA8G507700, AALP_AA8G511000, AALP_AA8G511300, AALP_AA8G512500, AALP_AA8G512600, AALP_AA8G513800, AALP_AAs39140U000200,
AALP_AAs39239U000100, AALP_AAs39296U000100, AALP_AAs39445U000100, AALP_AAs39759U000100, AALP_AAs40050U000100, AALP_AAs40085U000100, AALP_AAs40117U000100, AALP_AAs40205U000100, AALP_AAs40209U000100, AALP_AAs40312U000100, AALP_AAs40338U000200, AALP_AAs40485U000100, AALP_AAs40498U000700, AALP_AAs40498U000900, AALP_AAs40836U000300, AALP_AAs40879U000100, AALP_AAs41078U000100, AALP_AAs41084U000100, AALP_AAs41097U000200, AALP_AAs41097U000300, AALP_AAs41097U000400, AALP_AAs41155U000100, AALP_AAs41246U000600, AALP_AAs41372U000100, AALP_AAs41372U000200,
AALP_AAs41566U000200, AALP_AAs41566U000500, AALP_AAs41607U000100, AALP_AAs41788U000100, AALP_AAs41806U000100, AALP_AAs41869U000100, AALP_AAs42001U000100, AALP_AAs42226U000300, AALP_AAs42301U000700, AALP_AAs42339U000100, AALP_AAs42556U000700, AALP_AAs42616U000100, AALP_AAs42705U000100, AALP_AAs42753U000300, AALP_AAs42893U000200, AALP_AAs43195U000100, AALP_AAs43280U000200, AALP_AAs43319U000100, AALP_AAs43442U000100, AALP_AAs43501U000100, AALP_AAs43732U000100, AALP_AAs43812U000200, AALP_AAs44256U000500, AALP_AAs44396U000200, AALP_AAs44455U000100,
AALP_AAs44667U000200, AALP_AAs44740U000100, AALP_AAs44858U000300, AALP_AAs44880U000200, AALP_AAs44920U000400, AALP_AAs44930U000100, AALP_AAs45023U000100, AALP_AAs45037U000200, AALP_AAs45078U000400, AALP_AAs45238U000100, AALP_AAs45693U000100, AALP_AAs45876U000100, AALP_AAs45969U000100, AALP_AAs45999U000500, AALP_AAs46422U000100, AALP_AAs46448U000100, AALP_AAs46448U000300, AALP_AAs46456U000100, AALP_AAs46461U000100, AALP_AAs46545U000100, AALP_AAs46587U000100, AALP_AAs46597U000100, AALP_AAs46602U000100, AALP_AAs46650U000100, AALP_AAs46761U000100,
AALP_AAs46970U000100, AALP_AAs46979U000100, AALP_AAs47232U000100, AALP_AAs47265U000200, AALP_AAs47721U000100, AALP_AAs47914U000100, AALP_AAs47984U000100, AALP_AAs48002U000100, AALP_AAs48164U000100, AALP_AAs48179U000300, AALP_AAs48226U000100, AALP_AAs48236U000200, AALP_AAs48252U000900, AALP_AAs48252U001000, AALP_AAs48252U001600, AALP_AAs48356U000300, AALP_AAs48501U000300, AALP_AAs48506U000100, AALP_AAs48786U000100, AALP_AAs48852U000100, AALP_AAs48907U000100, AALP_AAs48948U000100, AALP_AAs49101U000200, AALP_AAs49362U000300, AALP_AAs49668U000100,
AALP_AAs49767U000200, AALP_AAs49767U000400, AALP_AAs49824U000100, AALP_AAs49847U000100, AALP_AAs50221U000100, AALP_AAs50253U000300, AALP_AAs50253U000700, AALP_AAs50312U000200, AALP_AAs50394U000100, AALP_AAs50665U000200, AALP_AAs50696U000100, AALP_AAs50802U000100, AALP_AAs50814U000100, AALP_AAs50850U000100, AALP_AAs50850U000300, AALP_AAs51263U000400, AALP_AAs51340U000100, AALP_AAs51344U000100, AALP_AAs51418U000400, AALP_AAs51523U000100, AALP_AAs51542U000100, AALP_AAs51708U000100, AALP_AAs51720U000100, AALP_AAs51720U000200, AALP_AAs51720U000700,
AALP_AAs51730U000100, AALP_AAs51733U000100, AALP_AAs51909U000100, AALP_AAs52006U000300, AALP_AAs52007U000500, AALP_AAs52045U000300, AALP_AAs52075U000100, AALP_AAs52433U000100, AALP_AAs52495U000100, AALP_AAs52520U000200, AALP_AAs52695U000100, AALP_AAs52786U000400, AALP_AAs52820U000100, AALP_AAs52895U000200, AALP_AAs52928U000500, AALP_AAs53505U000200, AALP_AAs53541U000100, AALP_AAs53725U000100, AALP_AAs53760U000100, AALP_AAs53979U000100, AALP_AAs54344U000100, AALP_AAs54352U000100, AALP_AAs54424U000300, AALP_AAs54771U000100, AALP_AAs54867U000100,
AALP_AAs55320U000100, AALP_AAs55400U000100, AALP_AAs55414U000100, AALP_AAs55428U000400, AALP_AAs55472U000100, AALP_AAs55507U000100, AALP_AAs55560U001200, AALP_AAs55560U001300, AALP_AAs55578U000200, AALP_AAs55710U000100, AALP_AAs55890U000100, AALP_AAs56274U000100, AALP_AAs56774U000300, AALP_AAs56901U000100, AALP_AAs56906U000100, AALP_AAs57344U000100, AALP_AAs57345U000100, AALP_AAs57408U000100, AALP_AAs57538U000100, AALP_AAs57541U000200, AALP_AAs57561U000100, AALP_AAs57597U000300, AALP_AAs57609U000300, AALP_AAs58182U000100, AALP_AAs58197U000200,
AALP_AAs58232U000100, AALP_AAs58336U000200, AALP_AAs58461U000100, AALP_AAs58574U000700, AALP_AAs58584U000100, AALP_AAs58846U000100, AALP_AAs58904U000100, AALP_AAs58985U000100, AALP_AAs58988U000100, AALP_AAs59033U000100, AALP_AAs59053U000100, AALP_AAs59235U000200, AALP_AAs59243U000100, AALP_AAs59356U000100, AALP_AAs60001U000300, AALP_AAs60104U000300, AALP_AAs60231U000100, AALP_AAs60231U000200, AALP_AAs60498U000100, AALP_AAs60678U000100, AALP_AAs60954U000100, AALP_AAs61025U000200, AALP_AAs61185U000200, AALP_AAs61355U000100, AALP_AAs61386U000100,
AALP_AAs61387U000100, AALP_AAs61418U000100, AALP_AAs61459U000200, AALP_AAs61463U000100, AALP_AAs61600U000100, AALP_AAs61696U000100, AALP_AAs61703U000100, AALP_AAs61876U000100, AALP_AAs61958U000100, AALP_AAs62014U000100, AALP_AAs62020U000100, AALP_AAs62041U000300, AALP_AAs62112U000200, AALP_AAs62112U000300, AALP_AAs62195U000100, AALP_AAs62200U000100, AALP_AAs62473U000100, AALP_AAs62636U000100, AALP_AAs62920U000200, AALP_AAs62920U000300, AALP_AAs62920U000400, AALP_AAs62920U000800, AALP_AAs62920U001200, AALP_AAs62920U001400, AALP_AAs63066U000100,
AALP_AAs63068U000100, AALP_AAs63141U000100, AALP_AAs63144U000100, AALP_AAs63180U000300, AALP_AAs63180U000400, AALP_AAs63180U000500, AALP_AAs63255U000100, AALP_AAs63292U000100, AALP_AAs63328U000100, AALP_AAs63393U000100, AALP_AAs63595U000100, AALP_AAs63728U000100, AALP_AAs63807U000100, AALP_AAs63807U000400, AALP_AAs63887U000100, AALP_AAs63887U000200, AALP_AAs64007U000700, AALP_AAs64104U000600, AALP_AAs64380U000200, AALP_AAs64732U000100, AALP_AAs64964U000100, AALP_AAs65095U000100, AALP_AAs65095U000200, AALP_AAs65278U000100, AALP_AAs65441U000200,
AALP_AAs65482U000100, AALP_AAs65556U000100, AALP_AAs65865U000100, AALP_AAs65882U000100, AALP_AAs65930U000100, AALP_AAs65934U000200, AALP_AAs66509U000200, AALP_AAs66610U000100, AALP_AAs66709U000100, AALP_AAs66747U000100, AALP_AAs66747U000700, AALP_AAs66747U001100, AALP_AAs66767U000100, AALP_AAs66813U000100, AALP_AAs66918U001100, AALP_AAs67005U000100, AALP_AAs67006U000100, AALP_AAs67094U000100, AALP_AAs67142U000200, AALP_AAs67164U000100, AALP_AAs67244U000200, AALP_AAs67300U000100, AALP_AAs67536U000100, AALP_AAs67539U000100, AALP_AAs67539U000500,
AALP_AAs67613U000100, AALP_AAs67670U000200, AALP_AAs67745U000100, AALP_AAs67825U000100, AALP_AAs67853U000100, AALP_AAs67875U000200, AALP_AAs67875U000300, AALP_AAs67875U000400, AALP_AAs67893U000100, AALP_AAs67983U000100, AALP_AAs68101U000100, AALP_AAs68252U000100, AALP_AAs68418U000100, AALP_AAs68437U000200, AALP_AAs68615U000100, AALP_AAs68684U000100, AALP_AAs68695U000300, AALP_AAs68711U000100, AALP_AAs68732U000100, AALP_AAs68934U000100, AALP_AAs68934U000500, AALP_AAs69197U000100, AALP_AAs69211U000100, AALP_AAs69275U000100, AALP_AAs69278U000100,
AALP_AAs69390U000800, AALP_AAs69573U000100, AALP_AAs69744U000100, AALP_AAs69811U000200, AALP_AAs69829U000200, AALP_AAs69884U000100, AALP_AAs69984U000100, AALP_AAs70172U000100, AALP_AAs70419U000100, AALP_AAs70435U000200, AALP_AAs70527U000200, AALP_AAs70636U001100, AALP_AAs70666U000100, AALP_AAs70944U000100, AALP_AAs71109U000200, AALP_AAs71119U000100, AALP_AAs71156U000100, AALP_AAs71260U000400, AALP_AAs71291U000100, AALP_AAs71350U000100, AALP_AAs71648U000100, AALP_AAs71925U000100, AALP_AAs72209U000200, AALP_AAs72209U000400, AALP_AAs72314U000200,
AALP_AAs72314U000600, AALP_AAs72564U000100, AALP_AAs72716U000100, AALP_AAs72757U000200, AALP_AAs72781U000100, AALP_AAs72841U000300, AALP_AAs72932U000100, AALP_AAs72936U000100, AALP_AAs72951U000400, AALP_AAs73115U000100, AALP_AAs73133U000100, AALP_AAs73216U000300, AALP_AAs73343U000100, AALP_AAs73359U000200, AALP_AAs73658U000200, AALP_AAs73658U000300, AALP_AAs73675U000300, AALP_AAs73735U000300, AALP_AAs73735U000600, AALP_AAs73797U000100, AALP_AAs73869U000100, AALP_AAs74008U000300, AALP_AAs74016U000200, AALP_AAs74096U000300, AALP_AAs74122U000100,
AALP_AAs74222U000100, AALP_AAs74350U000100, AALP_AAs74511U000100, AALP_AAs74635U000300, AALP_AAs75041U000100, COQ6, MED11, PFK, psaA

Regulon: AALP_AA6G105600 targets
